Pathway: Glycine, serine and threonine metabolism - Paenibacillus albus
KEGG pathway palb00260
Organism: Paenibacillus albus (Prokaryotes > Bacteria > Bacilli > Paenibacillus)
Derived from the reference map by orthology, which does not show that the pathway is active here.
Class: Metabolism > Amino acid metabolism

Serine is derived from 3-phospho-D-glycerate, an intermediate of glycolysis, and glycine is derived from serine. Threonine is an essential amino acid, which animals cannot synthesize. In bacteria and plants, threonine is derived from aspartate.

Threonine biosynthesis, aspartate => homoserine => threonine (module M00018, complete in this genome):
1) L-Aspartate => 4-Phospho-L-aspartate. ATP + L-Aspartate <=> ADP + 4-Phospho-L-aspartate (R00480, EC 2.7.2.4). Catalysed by aspartate kinase: EJC50_13850, dapG (EJC50_15440).
2) 4-Phospho-L-aspartate => L-Aspartate 4-semialdehyde. L-Aspartate 4-semialdehyde + Orthophosphate + NADP+ <=> 4-Phospho-L-aspartate + NADPH + H+ (R02291, EC 1.2.1.11). Catalysed by aspartate-semialdehyde dehydrogenase: asd (EJC50_17020).
3) L-Aspartate 4-semialdehyde <=> L-Homoserine. L-Homoserine + NAD+ <=> L-Aspartate 4-semialdehyde + NADH + H+ (R01773, EC 1.1.1.3). Catalysed by homoserine dehydrogenase: EJC50_23270. Alternatively: L-Homoserine + NADP+ <=> L-Aspartate 4-semialdehyde + NADPH + H+ (R01775, EC 1.1.1.3). Catalysed by homoserine dehydrogenase: EJC50_23270.
4) L-Homoserine => O-Phospho-L-homoserine. ATP + L-Homoserine <=> ADP + O-Phospho-L-homoserine (R01771, EC 2.7.1.39). Catalysed by homoserine kinase: EJC50_23260; homoserine kinase type II: EJC50_18405, EJC50_20040, EJC50_21315.
5) O-Phospho-L-homoserine => L-Threonine. O-Phospho-L-homoserine + H2O <=> L-Threonine + Orthophosphate (R01466, EC 4.2.3.1). Catalysed by threonine synthase: thrC (EJC50_15705), EJC50_23265.

Serine biosynthesis, glycerate-3P => serine (module M00020, complete in this genome):
1) 3-Phospho-D-glycerate <=> 3-Phosphonooxypyruvate. 3-Phospho-D-glycerate + NAD+ <=> 3-Phosphonooxypyruvate + NADH + H+ (R01513, EC 1.1.1.95). Catalysed by D-3-phosphoglycerate dehydrogenase / 2-oxoglutarate reductase: EJC50_14245, EJC50_18140.
2) 3-Phosphonooxypyruvate <=> O-Phospho-L-serine. O-Phospho-L-serine + 2-Oxoglutarate <=> 3-Phosphonooxypyruvate + L-Glutamate (R04173, EC 2.6.1.52). Catalysed by phosphoserine aminotransferase: serC (EJC50_11285).
3) O-Phospho-L-serine => L-Serine. O-Phospho-L-serine + H2O <=> L-Serine + Orthophosphate (R00582, EC 3.1.3.3). Catalysed by phosphoserine phosphatase: EJC50_21540.

Glycine cleavage system (module M00621, complete in this genome):
1) Glycine + Lipoylprotein <=> [Protein]-S8-aminomethyldihydrolipoyllysine + CO2 (R03425, EC 1.4.4.2). Catalysed by glycine cleavage system P protein (glycine dehydrogenase) subunit 1: EJC50_20235; glycine cleavage system P protein (glycine dehydrogenase) subunit 2: EJC50_20240.
2) [Protein]-S8-aminomethyldihydrolipoyllysine + Tetrahydrofolate <=> Dihydrolipoylprotein + 5,10-Methylenetetrahydrofolate + Ammonia (R04125, EC 2.1.2.10). Catalysed by glycine cleavage system T protein (aminomethyltransferase): gcvT (EJC50_20230).
3) Dihydrolipoylprotein => Lipoylprotein. Dihydrolipoylprotein + NAD+ <=> Lipoylprotein + NADH + H+ (R03815, EC 1.8.1.4). Catalysed by dihydrolipoyl dehydrogenase: lpdA (EJC50_14020), lpdA (EJC50_18145), lpdA (EJC50_21400).
4) From the substrate of step 2: Glycine + Tetrahydrofolate => Ammonia + 5,10-Methylenetetrahydrofolate. Glycine + Tetrahydrofolate + NAD+ <=> 5,10-Methylenetetrahydrofolate + Ammonia + CO2 + NADH + H+ (R01221, EC 1.4.1.27). Catalysed by glycine cleavage system P protein (glycine dehydrogenase) subunit 1: EJC50_20235; glycine cleavage system P protein (glycine dehydrogenase) subunit 2: EJC50_20240; dihydrolipoyl dehydrogenase: lpdA; glycine cleavage system T protein (aminomethyltransferase): gcvT; glycine cleavage system H protein: gcvH (EJC50_20225).

Betaine degradation, bacteria, betaine => pyruvate (module M00975, partly present):
1) Betaine => N,N-Dimethylglycine. Reaction R13016. No gene is listed for this step.
2) N,N-Dimethylglycine => Sarcosine. Reaction R01564 or R01565 or R13028. No gene is listed for this step.
3) Sarcosine => Glycine. Sarcosine + H2O + Oxygen <=> Glycine + Formaldehyde + Hydrogen peroxide (R00610, EC 1.5.3.1). Catalysed by sarcosine oxidase: EJC50_25095.
4) Glycine <=> L-Serine. 5,10-Methylenetetrahydrofolate + Glycine + H2O <=> Tetrahydrofolate + L-Serine (R00945, EC 2.1.2.1). Catalysed by glycine hydroxymethyltransferase: EJC50_02185.
5) L-Serine => Pyruvate. L-Serine <=> Pyruvate + Ammonia (R00220, EC 4.3.1.17, 4.3.1.19). Catalysed by L-serine dehydratase: sdaAA (EJC50_10625), sdaAB (EJC50_10630); threonine dehydratase: ilvA (EJC50_07005).

Further reactions:
* Glycine <=> L-2-Amino-3-oxobutanoic acid. Acetyl-CoA + Glycine <=> CoA + L-2-Amino-3-oxobutanoic acid (R00371, EC 2.3.1.29). Catalysed by glycine C-acetyltransferase: EJC50_08370.
* Aminoacetone => Methylglyoxal. Aminoacetone + H2O + Oxygen <=> Methylglyoxal + Ammonia + Hydrogen peroxide (R02529, EC 1.4.3.21, 1.4.3.4). Catalysed by monoamine oxidase: EJC50_24905; primary-amine oxidase: EJC50_22495.
* Glycine => N,N-Dimethylglycine. 2 S-Adenosyl-L-methionine + Glycine <=> 2 S-Adenosyl-L-homocysteine + N,N-Dimethylglycine (R10060, EC 2.1.1.156). Catalysed by glycine/sarcosine N-methyltransferase: EJC50_03270.
* L-Threonine => 2-Oxobutanoate. L-Threonine <=> 2-Oxobutanoate + Ammonia (R00996, EC 4.3.1.19). Catalysed by threonine dehydratase: ilvA.
* L-Serine => Phosphatidylserine. CDP-diacylglycerol + L-Serine <=> CMP + Phosphatidylserine (R01800, EC 2.7.8.8). Catalysed by CDP-diacylglycerol---serine O-phosphatidyltransferase: pssA (EJC50_01295).
* L-Serine => L-Tryptophan. L-Serine + Indoleglycerol phosphate <=> L-Tryptophan + D-Glyceraldehyde 3-phosphate + H2O (R02722, EC 4.2.1.20). Catalysed by tryptophan synthase alpha chain: EJC50_14485; tryptophan synthase beta chain: trpB (EJC50_13600), trpB (EJC50_14480).
* D-Glycerate <=> Hydroxypyruvate. D-Glycerate + NAD+ <=> Hydroxypyruvate + NADH + H+ (R01388, EC 1.1.1.29). Catalysed by glycerate dehydrogenase: EJC50_14875.
* D-Glycerate => 2-Phospho-D-glycerate. D-Glycerate + ATP <=> 2-Phospho-D-glycerate + ADP (R08572, EC 2.7.1.165). Catalysed by glycerate 2-kinase: EJC50_29800.
* 2-Phospho-D-glycerate <=> 3-Phospho-D-glycerate (R01518, EC 5.4.2.11, 5.4.2.12). Catalysed by 2,3-bisphosphoglycerate-dependent phosphoglycerate mutase: EJC50_07020, EJC50_20385, EJC50_25270; 2,3-bisphosphoglycerate-independent phosphoglycerate mutase: EJC50_05350; 2,3-bisphosphoglycerate-dependent phosphoglycerate mutase: EJC50_14510, EJC50_16190.

Modules complete in this genome:
* Serine biosynthesis, glycerate-3P => serine (M00020)
* Threonine biosynthesis, aspartate => homoserine => threonine (M00018)
* Glycine cleavage system (M00621)
